A KEGG organism pathway
Organism: Buttiauxella sp. 3AFRM03 (Prokaryotes > Bacteria > Enterobacteria > Buttiauxella)
Projected from a reference pathway through KEGG orthologs, so not all of it need apply to this organism.

## Reaction sequence 1
(1) Ascorbate => L-Ascorbate 6-phosphate. Protein N(pi)-phospho-L-histidine + Ascorbate <=> Protein histidine + L-Ascorbate 6-phosphate (R07671, EC 2.7.1.194). Catalysed by ascorbate PTS system EIIA or EIIAB component: D8682_13195; ascorbate PTS system EIIB component: D8682_13200; ascorbate PTS system EIIC component: D8682_13205.
(2) L-Ascorbate 6-phosphate => 3-Dehydro-L-gulonate 6-phosphate. L-Ascorbate 6-phosphate + H2O <=> 3-Dehydro-L-gulonate 6-phosphate (R07677, EC 3.1.1.-). Catalysed by L-ascorbate 6-phosphate lactonase: D8682_13210.
(3) 3-Dehydro-L-gulonate 6-phosphate => L-Xylulose 5-phosphate. 3-Dehydro-L-gulonate 6-phosphate + H+ <=> L-Xylulose 5-phosphate + CO2 (R07125, EC 4.1.1.85). Catalysed by 3-dehydro-L-gulonate-6-phosphate decarboxylase: D8682_13190.
(4) L-Xylulose 5-phosphate => L-Ribulose 5-phosphate. L-Ribulose 5-phosphate <=> L-Xylulose 5-phosphate (R03244, EC 5.1.3.22). Catalysed by L-ribulose-5-phosphate 3-epimerase: D8682_13185.
(5) L-Ribulose 5-phosphate <=> D-Xylulose 5-phosphate (R05850, EC 5.1.3.4). Catalysed by L-ribulose-5-phosphate 4-epimerase: D8682_13180, araD (D8682_19195).

## Reaction sequence 2
(1) UDP-glucose => UDP-glucuronate. UDP-glucose + H2O + 2 NAD+ <=> UDP-glucuronate + 2 NADH + 2 H+ (R00286, EC 1.1.1.22). Catalysed by UDPglucose 6-dehydrogenase: D8682_26040.
(2) UDP-glucuronate <=> UDP-D-galacturonate (R01385, EC 5.1.3.6). Catalysed by UDP-glucuronate 4-epimerase: D8682_26045.

## Further reactions
D-Glucarate <=> 5-Dehydro-4-deoxy-D-glucarate. D-Glucarate <=> 5-Dehydro-4-deoxy-D-glucarate + H2O (R02752, EC 4.2.1.40). Catalysed by glucarate dehydratase: gudD (D8682_20255).
2,5-Dioxopentanoate <=> 2-Oxoglutarate. 2,5-Dioxopentanoate + NADP+ + H2O <=> 2-Oxoglutarate + NADPH + H+ (R00264, EC 1.2.1.26). Catalysed by 2,5-dioxopentanoate dehydrogenase: D8682_02985.
5-Dehydro-4-deoxy-D-glucarate <=> 2-Hydroxy-3-oxopropanoate + Pyruvate. 5-Dehydro-4-deoxy-D-glucarate <=> Pyruvate + 2-Hydroxy-3-oxopropanoate (R02754, EC 4.1.2.20). Catalysed by 2-dehydro-3-deoxyglucarate aldolase: D8682_12725.
2-Hydroxy-3-oxopropanoate + Pyruvate <=> 2-Dehydro-3-deoxy-D-glucarate (R03277, EC 4.1.2.20). Catalysed by 2-dehydro-3-deoxyglucarate aldolase: D8682_12725.
D-Glucarate <=> 2-Dehydro-3-deoxy-D-glucarate. D-Glucarate <=> 2-Dehydro-3-deoxy-D-glucarate + H2O (R08056, EC 4.2.1.40). Catalysed by glucarate dehydratase: gudD.
2-Dehydro-3-deoxy-L-arabinonate <=> 2,5-Dioxopentanoate. 2-Dehydro-3-deoxy-L-arabinonate <=> 2,5-Dioxopentanoate + H2O (R02278, EC 4.2.1.43). Catalysed by 2-keto-3-deoxy-L-arabinonate dehydratase: D8682_18995.
D-Galactarate <=> 5-Dehydro-4-deoxy-D-glucarate. D-Galactarate <=> 5-Dehydro-4-deoxy-D-glucarate + H2O (R05608, EC 4.2.1.42). Catalysed by galactarate dehydratase: garD (D8682_12735).

Name of this pathway: Ascorbate and aldarate metabolism - Buttiauxella sp. 3AFRM03
KEGG pathway buf00053
Class: Metabolism > Carbohydrate metabolism

## Modules complete in this genome
Ascorbate degradation, ascorbate => D-xylulose-5P (M00550)
UDP-GlcA/GalA biosynthesis, UDP-Glc => UDP-GlcA => UDP-GalA (M00999)
